NAD(+) biosynthesis in Rhizobium aethiopicum

Class: Cofactor biosynthesis. Proteins placed by automatic annotation (unreviewed entries).

Sub-pathway: iminoaspartate from L-aspartate (oxidase route)
Step 1 of 1: L-aspartate oxidase (EC 1.4.3.16). Genes: GGD53_004011 (A0A7W6MK55)
  L-aspartate + O2 = iminosuccinate + H2O2 [RHEA:25876]

Sub-pathway: nicotinate D-ribonucleotide from nicotinate
Step 1 of 1: nicotinate phosphoribosyltransferase (EC 6.3.4.21). Genes: pncB (GGD53_004174, A0A7W6QAL2)
  5-phospho-alpha-D-ribose 1-diphosphate + nicotinate + ATP + H2O = nicotinate beta-D-ribonucleotide + ADP + phosphate + diphosphate [RHEA:36163]

Sub-pathway: quinolinate from iminoaspartate
Step 1 of 1: quinolinate synthase (EC 2.5.1.72). Genes: nadA (GGD53_004010, A0A7W6MJH1)
  iminosuccinate + dihydroxyacetone phosphate = quinolinate + phosphate + 2 H2O + H(+) [RHEA:25888]

Sub-pathway: nicotinate D-ribonucleotide from quinolinate
Step 1 of 1: nicotinate-nucleotide diphosphorylase (carboxylating) (EC 2.4.2.19). Genes: GGD53_004012 (A0A7W6MJF0)
  nicotinate beta-D-ribonucleotide + CO2 + diphosphate = quinolinate + 5-phospho-alpha-D-ribose 1-diphosphate + 2 H(+) [RHEA:12733]

Sub-pathway: deamido-NAD(+) from nicotinate D-ribonucleotide
Step 1 of 1: nicotinate-nucleotide adenylyltransferase (EC 2.7.7.18). Genes: nadD (GGD53_001242, A0A7W6MG17)
  nicotinate beta-D-ribonucleotide + ATP + H(+) = deamido-NAD(+) + diphosphate [RHEA:22860]

Sub-pathway: NAD(+) from deamido-NAD(+) (L-Gln route)
Step 1 of 1: NAD(+) synthase (glutamine-hydrolyzing) (EC 6.3.5.1). Genes: nadE (GGD53_005451, A0A7W6QCZ6)
  deamido-NAD(+) + L-glutamine + ATP + H2O = L-glutamate + AMP + diphosphate + NAD(+) + H(+) [RHEA:24384]

Sub-pathway: NAD(+) from deamido-NAD(+) (ammonia route)
Step 1 of 1: NAD(+) synthase (EC 6.3.1.5). Genes: nadE (GGD53_003196, A0A7W6MJH4), nadE (GGD53_004363, A0A7W6QAX5)
  deamido-NAD(+) + NH4(+) + ATP = AMP + diphosphate + NAD(+) + H(+) [RHEA:21188]
